Organism: Asparagus officinalis
Source: MapMan bin assignment (PLAZA 5.0)

5'-end capping (8):
evm.TU.AsparagusV1_06.256.V1.1, evm.TU.AsparagusV1_08.1200.V1.1, evm.TU.AsparagusV1_05.1130.V1.1, evm.TU.AsparagusV1_07.931.V1.1, evm.TU.AsparagusV1_02.495.V1.1, evm.TU.AsparagusV1_03.381.V1.1, evm.TU.AsparagusV1_07.930.V1.1, evm.TU.AsparagusV1_07.1690.V1.1

Messenger ribonucleoparticle (mRNP) export (32):
evm.TU.AsparagusV1_01.1070.V1.1, evm.TU.AsparagusV1_01.3031.V1.1, evm.TU.AsparagusV1_01.308.V1.1, evm.TU.AsparagusV1_01.3534.V1.1, evm.TU.AsparagusV1_01.497.V1.1, evm.TU.AsparagusV1_01.520.V1.1, evm.TU.AsparagusV1_02.167.V1.1, evm.TU.AsparagusV1_03.1583.V1.1, evm.TU.AsparagusV1_03.3064.V1.1, evm.TU.AsparagusV1_04.456.V1.1, evm.TU.AsparagusV1_04.802.V1.1, evm.TU.AsparagusV1_05.1977.V1.1, evm.TU.AsparagusV1_05.2041.V1.1, evm.TU.AsparagusV1_05.2903.V1.1, evm.TU.AsparagusV1_05.420.V1.1, evm.TU.AsparagusV1_05.56.V1.1, evm.TU.AsparagusV1_06.1473.V1.1, evm.TU.AsparagusV1_06.1811.V1.1, evm.TU.AsparagusV1_06.203.V1.1, evm.TU.AsparagusV1_06.535.V1.1, evm.TU.AsparagusV1_06.895.V1.1, evm.TU.AsparagusV1_07.254.V1.1, evm.TU.AsparagusV1_07.2836.V1.1, evm.TU.AsparagusV1_07.842.V1.1, evm.TU.AsparagusV1_07.915.V1.1,
evm.TU.AsparagusV1_08.1534.V1.1, evm.TU.AsparagusV1_08.2337.V1.1, evm.TU.AsparagusV1_08.2588.V1.1, evm.TU.AsparagusV1_08.3432.V1.1, evm.TU.AsparagusV1_10.1761.V1.1, evm.TU.AsparagusV1_Unassigned.379.V1.1, evm.TU.AsparagusV1_Unassigned.724.V1.1

Organelle machinery (137):
evm.TU.AsparagusV1_01.1384.V1.1, evm.TU.AsparagusV1_01.1550.V1.1, evm.TU.AsparagusV1_01.1790.V1.1, evm.TU.AsparagusV1_01.2332.V1.1, evm.TU.AsparagusV1_01.2781.V1.1, evm.TU.AsparagusV1_01.2794.V1.1, evm.TU.AsparagusV1_01.2946.V1.1, evm.TU.AsparagusV1_01.304.V1.1, evm.TU.AsparagusV1_01.3231.V1.1, evm.TU.AsparagusV1_01.3353.V1.1, evm.TU.AsparagusV1_01.833.V1.1, evm.TU.AsparagusV1_02.1031.V1.1, evm.TU.AsparagusV1_02.1034.V1.1, evm.TU.AsparagusV1_02.136.V1.1, evm.TU.AsparagusV1_02.1592.V1.1, evm.TU.AsparagusV1_02.1598.V1.1, evm.TU.AsparagusV1_02.1971.V1.1, evm.TU.AsparagusV1_02.228.V1.1, evm.TU.AsparagusV1_02.2290.V1.1, evm.TU.AsparagusV1_02.796.V1.1, evm.TU.AsparagusV1_02.87.V1.1, evm.TU.AsparagusV1_02.891.V1.1, evm.TU.AsparagusV1_02.969.V1.1, evm.TU.AsparagusV1_03.1121.V1.1, evm.TU.AsparagusV1_03.113.V1.1,
evm.TU.AsparagusV1_03.131.V1.1, evm.TU.AsparagusV1_03.1496.V1.1, evm.TU.AsparagusV1_03.1559.V1.1, evm.TU.AsparagusV1_03.159.V1.1, evm.TU.AsparagusV1_03.1673.V1.1, evm.TU.AsparagusV1_03.1689.V1.1, evm.TU.AsparagusV1_03.172.V1.1, evm.TU.AsparagusV1_03.1858.V1.1, evm.TU.AsparagusV1_03.2021.V1.1, evm.TU.AsparagusV1_03.2089.V1.1, evm.TU.AsparagusV1_03.2472.V1.1, evm.TU.AsparagusV1_03.2497.V1.1, evm.TU.AsparagusV1_03.3035.V1.1, evm.TU.AsparagusV1_03.3118.V1.1, evm.TU.AsparagusV1_03.37.V1.1, evm.TU.AsparagusV1_03.907.V1.1, evm.TU.AsparagusV1_03.918.V1.1, evm.TU.AsparagusV1_04.1065.V1.1, evm.TU.AsparagusV1_04.115.V1.1, evm.TU.AsparagusV1_04.1696.V1.1, evm.TU.AsparagusV1_04.1945.V1.1, evm.TU.AsparagusV1_04.217.V1.1, evm.TU.AsparagusV1_04.3474.V1.1, evm.TU.AsparagusV1_04.757.V1.1, evm.TU.AsparagusV1_05.184.V1.1,
evm.TU.AsparagusV1_05.1951.V1.1, evm.TU.AsparagusV1_05.2175.V1.1, evm.TU.AsparagusV1_05.2663.V1.1, evm.TU.AsparagusV1_05.2761.V1.1, evm.TU.AsparagusV1_05.2923.V1.1, evm.TU.AsparagusV1_05.3492.V1.1, evm.TU.AsparagusV1_05.612.V1.1, evm.TU.AsparagusV1_05.873.V1.1, evm.TU.AsparagusV1_05.901.V1.1, evm.TU.AsparagusV1_06.1014.V1.1, evm.TU.AsparagusV1_06.1142.V1.1, evm.TU.AsparagusV1_06.153.V1.1, evm.TU.AsparagusV1_06.1601.V1.1, evm.TU.AsparagusV1_06.1722.V1.1, evm.TU.AsparagusV1_06.1933.V1.1, evm.TU.AsparagusV1_06.196.V1.1, evm.TU.AsparagusV1_06.197.V1.1, evm.TU.AsparagusV1_06.254.V1.1, evm.TU.AsparagusV1_06.331.V1.1, evm.TU.AsparagusV1_06.338.V1.1, evm.TU.AsparagusV1_06.44.V1.1, evm.TU.AsparagusV1_06.560.V1.1, evm.TU.AsparagusV1_06.730.V1.1, evm.TU.AsparagusV1_07.1182.V1.1, evm.TU.AsparagusV1_07.1258.V1.1,
evm.TU.AsparagusV1_07.1413.V1.1, evm.TU.AsparagusV1_07.1742.V1.1, evm.TU.AsparagusV1_07.2234.V1.1, evm.TU.AsparagusV1_07.2777.V1.1, evm.TU.AsparagusV1_07.3301.V1.1, evm.TU.AsparagusV1_07.3480.V1.1, evm.TU.AsparagusV1_07.3544.V1.1, evm.TU.AsparagusV1_07.3914.V1.1, evm.TU.AsparagusV1_07.846.V1.1, evm.TU.AsparagusV1_07.910.V1.1, evm.TU.AsparagusV1_08.1019.V1.1, evm.TU.AsparagusV1_08.104.V1.1, evm.TU.AsparagusV1_08.1043.V1.1, evm.TU.AsparagusV1_08.1071.V1.1, evm.TU.AsparagusV1_08.1266.V1.1, evm.TU.AsparagusV1_08.1795.V1.1, evm.TU.AsparagusV1_08.1880.V1.1, evm.TU.AsparagusV1_08.2032.V1.1, evm.TU.AsparagusV1_08.2432.V1.1, evm.TU.AsparagusV1_08.2474.V1.1, evm.TU.AsparagusV1_08.2632.V1.1, evm.TU.AsparagusV1_08.2659.V1.1, evm.TU.AsparagusV1_08.2793.V1.1, evm.TU.AsparagusV1_08.2968.V1.1, evm.TU.AsparagusV1_08.2997.V1.1,
evm.TU.AsparagusV1_08.3047.V1.1, evm.TU.AsparagusV1_08.3105.V1.1, evm.TU.AsparagusV1_08.3134.V1.1, evm.TU.AsparagusV1_08.3207.V1.1, evm.TU.AsparagusV1_08.3215.V1.1, evm.TU.AsparagusV1_08.3279.V1.1, evm.TU.AsparagusV1_08.3338.V1.1, evm.TU.AsparagusV1_08.3632.V1.1, evm.TU.AsparagusV1_08.584.V1.1, evm.TU.AsparagusV1_08.603.V1.1, evm.TU.AsparagusV1_08.682.V1.1, evm.TU.AsparagusV1_08.711.V1.1, evm.TU.AsparagusV1_08.730.V1.1, evm.TU.AsparagusV1_08.767.V1.1, evm.TU.AsparagusV1_08.833.V1.1, evm.TU.AsparagusV1_08.940.V1.1, evm.TU.AsparagusV1_09.1065.V1.1, evm.TU.AsparagusV1_09.1068.V1.1, evm.TU.AsparagusV1_09.1432.V1.1, evm.TU.AsparagusV1_09.1474.V1.1, evm.TU.AsparagusV1_09.1563.V1.1, evm.TU.AsparagusV1_09.165.V1.1, evm.TU.AsparagusV1_09.248.V1.1, evm.TU.AsparagusV1_09.269.V1.1, evm.TU.AsparagusV1_09.82.V1.1,
evm.TU.AsparagusV1_10.1378.V1.1, evm.TU.AsparagusV1_10.149.V1.1, evm.TU.AsparagusV1_10.168.V1.1, evm.TU.AsparagusV1_10.337.V1.1, evm.TU.AsparagusV1_10.353.V1.1, evm.TU.AsparagusV1_10.48.V1.1, evm.TU.AsparagusV1_10.49.V1.1, evm.TU.AsparagusV1_10.52.V1.1, evm.TU.AsparagusV1_Unassigned.413.V1.1, evm.TU.AsparagusV1_Unassigned.550.V1.1, evm.TU.AsparagusV1_Unassigned.818.V1.1, evm.TU.AsparagusV1_Unassigned.918.V1.1

Pre-mRNA splicing (160):
evm.TU.AsparagusV1_01.1475.V1.1, evm.TU.AsparagusV1_01.1795.V1.1, evm.TU.AsparagusV1_01.195.V1.1, evm.TU.AsparagusV1_01.2288.V1.1, evm.TU.AsparagusV1_01.2328.V1.1, evm.TU.AsparagusV1_01.2642.V1.1, evm.TU.AsparagusV1_01.3095.V1.1, evm.TU.AsparagusV1_01.3325.V1.1, evm.TU.AsparagusV1_01.3387.V1.1, evm.TU.AsparagusV1_01.3429.V1.1, evm.TU.AsparagusV1_01.3448.V1.1, evm.TU.AsparagusV1_01.3564.V1.1, evm.TU.AsparagusV1_01.510.V1.1, evm.TU.AsparagusV1_01.587.V1.1, evm.TU.AsparagusV1_01.60.V1.1, evm.TU.AsparagusV1_01.644.V1.1, evm.TU.AsparagusV1_01.714.V1.1, evm.TU.AsparagusV1_01.811.V1.1, evm.TU.AsparagusV1_01.925.V1.1, evm.TU.AsparagusV1_02.1060.V1.1, evm.TU.AsparagusV1_02.1112.V1.1, evm.TU.AsparagusV1_02.1339.V1.1, evm.TU.AsparagusV1_02.2027.V1.1, evm.TU.AsparagusV1_02.2126.V1.1, evm.TU.AsparagusV1_02.410.V1.1,
evm.TU.AsparagusV1_02.486.V1.1, evm.TU.AsparagusV1_02.587.V1.1, evm.TU.AsparagusV1_02.597.V1.1, evm.TU.AsparagusV1_02.751.V1.1, evm.TU.AsparagusV1_02.814.V1.1, evm.TU.AsparagusV1_03.1429.V1.1, evm.TU.AsparagusV1_03.1457.V1.1, evm.TU.AsparagusV1_03.1680.V1.1, evm.TU.AsparagusV1_03.181.V1.1, evm.TU.AsparagusV1_03.2366.V1.1, evm.TU.AsparagusV1_03.2414.V1.1, evm.TU.AsparagusV1_03.2448.V1.1, evm.TU.AsparagusV1_03.2524.V1.1, evm.TU.AsparagusV1_03.2617.V1.1, evm.TU.AsparagusV1_03.2852.V1.1, evm.TU.AsparagusV1_03.681.V1.1, evm.TU.AsparagusV1_03.733.V1.1, evm.TU.AsparagusV1_03.944.V1.1, evm.TU.AsparagusV1_04.1096.V1.1, evm.TU.AsparagusV1_04.1483.V1.1, evm.TU.AsparagusV1_04.1562.V1.1, evm.TU.AsparagusV1_04.1657.V1.1, evm.TU.AsparagusV1_04.200.V1.1, evm.TU.AsparagusV1_04.2119.V1.1, evm.TU.AsparagusV1_04.2271.V1.1,
evm.TU.AsparagusV1_04.2337.V1.1, evm.TU.AsparagusV1_04.2884.V1.1, evm.TU.AsparagusV1_04.3013.V1.1, evm.TU.AsparagusV1_04.317.V1.1, evm.TU.AsparagusV1_04.3419.V1.1, evm.TU.AsparagusV1_04.626.V1.1, evm.TU.AsparagusV1_04.756.V1.1, evm.TU.AsparagusV1_04.77.V1.1, evm.TU.AsparagusV1_04.789.V1.1, evm.TU.AsparagusV1_04.865.V1.1, evm.TU.AsparagusV1_05.1057.V1.1, evm.TU.AsparagusV1_05.1108.V1.1, evm.TU.AsparagusV1_05.119.V1.1, evm.TU.AsparagusV1_05.1385.V1.1, evm.TU.AsparagusV1_05.1771.V1.1, evm.TU.AsparagusV1_05.2092.V1.1, evm.TU.AsparagusV1_05.222.V1.1, evm.TU.AsparagusV1_05.2273.V1.1, evm.TU.AsparagusV1_05.2297.V1.1, evm.TU.AsparagusV1_05.2307.V1.1, evm.TU.AsparagusV1_05.2350.V1.1, evm.TU.AsparagusV1_05.2544.V1.1, evm.TU.AsparagusV1_05.2903.V1.1, evm.TU.AsparagusV1_05.3113.V1.1, evm.TU.AsparagusV1_05.3446.V1.1,
evm.TU.AsparagusV1_05.3482.V1.1, evm.TU.AsparagusV1_05.3583.V1.1, evm.TU.AsparagusV1_05.3585.V1.1, evm.TU.AsparagusV1_05.736.V1.1, evm.TU.AsparagusV1_05.938.V1.1, evm.TU.AsparagusV1_06.1131.V1.1, evm.TU.AsparagusV1_06.1391.V1.1, evm.TU.AsparagusV1_06.1867.V1.1, evm.TU.AsparagusV1_06.311.V1.1, evm.TU.AsparagusV1_06.420.V1.1, evm.TU.AsparagusV1_06.441.V1.1, evm.TU.AsparagusV1_06.94.V1.1, evm.TU.AsparagusV1_06.95.V1.1, evm.TU.AsparagusV1_07.1097.V1.1, evm.TU.AsparagusV1_07.1163.V1.1, evm.TU.AsparagusV1_07.1220.V1.1, evm.TU.AsparagusV1_07.1398.V1.1, evm.TU.AsparagusV1_07.1400.V1.1, evm.TU.AsparagusV1_07.1547.V1.1, evm.TU.AsparagusV1_07.2135.V1.1, evm.TU.AsparagusV1_07.2270.V1.1, evm.TU.AsparagusV1_07.2321.V1.1, evm.TU.AsparagusV1_07.250.V1.1, evm.TU.AsparagusV1_07.2558.V1.1, evm.TU.AsparagusV1_07.2668.V1.1,
evm.TU.AsparagusV1_07.2755.V1.1, evm.TU.AsparagusV1_07.2956.V1.1, evm.TU.AsparagusV1_07.304.V1.1, evm.TU.AsparagusV1_07.3540.V1.1, evm.TU.AsparagusV1_07.3569.V1.1, evm.TU.AsparagusV1_07.3617.V1.1, evm.TU.AsparagusV1_07.3655.V1.1, evm.TU.AsparagusV1_07.3687.V1.1, evm.TU.AsparagusV1_07.3697.V1.1, evm.TU.AsparagusV1_07.3875.V1.1, evm.TU.AsparagusV1_07.518.V1.1, evm.TU.AsparagusV1_07.749.V1.1, evm.TU.AsparagusV1_07.789.V1.1, evm.TU.AsparagusV1_07.894.V1.1, evm.TU.AsparagusV1_07.954.V1.1, evm.TU.AsparagusV1_07.964.V1.1, evm.TU.AsparagusV1_08.1153.V1.1, evm.TU.AsparagusV1_08.1481.V1.1, evm.TU.AsparagusV1_08.2244.V1.1, evm.TU.AsparagusV1_08.2741.V1.1, evm.TU.AsparagusV1_08.2886.V1.1, evm.TU.AsparagusV1_08.3055.V1.1, evm.TU.AsparagusV1_08.3087.V1.1, evm.TU.AsparagusV1_08.3088.V1.1, evm.TU.AsparagusV1_08.3171.V1.1,
evm.TU.AsparagusV1_08.3196.V1.1, evm.TU.AsparagusV1_08.3244.V1.1, evm.TU.AsparagusV1_08.3453.V1.1, evm.TU.AsparagusV1_08.3547.V1.1, evm.TU.AsparagusV1_08.418.V1.1, evm.TU.AsparagusV1_08.532.V1.1, evm.TU.AsparagusV1_08.695.V1.1, evm.TU.AsparagusV1_08.71.V1.1, evm.TU.AsparagusV1_08.72.V1.1, evm.TU.AsparagusV1_08.931.V1.1, evm.TU.AsparagusV1_09.1346.V1.1, evm.TU.AsparagusV1_09.1664.V1.1, evm.TU.AsparagusV1_09.208.V1.1, evm.TU.AsparagusV1_09.437.V1.1, evm.TU.AsparagusV1_09.581.V1.1, evm.TU.AsparagusV1_10.1008.V1.1, evm.TU.AsparagusV1_10.1303.V1.1, evm.TU.AsparagusV1_10.1347.V1.1, evm.TU.AsparagusV1_10.1391.V1.1, evm.TU.AsparagusV1_10.1729.V1.1, evm.TU.AsparagusV1_10.1745.V1.1, evm.TU.AsparagusV1_10.1757.V1.1, evm.TU.AsparagusV1_10.1887.V1.1, evm.TU.AsparagusV1_10.1891.V1.1, evm.TU.AsparagusV1_10.1944.V1.1,
evm.TU.AsparagusV1_10.223.V1.1, evm.TU.AsparagusV1_10.394.V1.1, evm.TU.AsparagusV1_10.477.V1.1, evm.TU.AsparagusV1_10.790.V1.1, evm.TU.AsparagusV1_10.962.V1.1, evm.TU.AsparagusV1_Unassigned.1202.V1.1, evm.TU.AsparagusV1_Unassigned.411.V1.1, evm.TU.AsparagusV1_Unassigned.600.V1.1, evm.TU.AsparagusV1_Unassigned.665.V1.1, evm.TU.AsparagusV1_Unassigned.784.V1.1

3'-end (58):
evm.TU.AsparagusV1_09.1144.V1.1, evm.TU.AsparagusV1_03.1985.V1.1, evm.TU.AsparagusV1_09.1173.V1.1, evm.TU.AsparagusV1_07.462.V1.1, evm.TU.AsparagusV1_01.2835.V1.1, evm.TU.AsparagusV1_03.289.V1.1, evm.TU.AsparagusV1_Unassigned.951.V1.1, evm.TU.AsparagusV1_07.2173.V1.1, evm.TU.AsparagusV1_05.69.V1.1, evm.TU.AsparagusV1_07.2597.V1.1, evm.TU.AsparagusV1_03.2367.V1.1, evm.TU.AsparagusV1_05.366.V1.1, evm.TU.AsparagusV1_Unassigned.292.V1.1, evm.TU.AsparagusV1_05.77.V1.1, evm.TU.AsparagusV1_04.3136.V1.1, evm.TU.AsparagusV1_01.2704.V1.1, evm.TU.AsparagusV1_09.1322.V1.1, evm.TU.AsparagusV1_02.728.V1.1, evm.TU.AsparagusV1_06.1972.V1.1, evm.TU.AsparagusV1_06.1393.V1.1, evm.TU.AsparagusV1_04.887.V1.1, evm.TU.AsparagusV1_01.2711.V1.1, evm.TU.AsparagusV1_07.1173.V1.1, evm.TU.AsparagusV1_03.2346.V1.1, evm.TU.AsparagusV1_06.13.V1.1,
evm.TU.AsparagusV1_08.31.V1.1, evm.TU.AsparagusV1_05.365.V1.1, evm.TU.AsparagusV1_08.3385.V1.1, evm.TU.AsparagusV1_05.2677.V1.1, evm.TU.AsparagusV1_Unassigned.953.V1.1, evm.TU.AsparagusV1_10.42.V1.1, evm.TU.AsparagusV1_08.2959.V1.1, evm.TU.AsparagusV1_05.101.V1.1, evm.TU.AsparagusV1_05.202.V1.1, evm.TU.AsparagusV1_06.830.V1.1, evm.TU.AsparagusV1_07.1006.V1.1, evm.TU.AsparagusV1_02.919.V1.1, evm.TU.AsparagusV1_10.775.V1.1, evm.TU.AsparagusV1_Unassigned.992.V1.1, evm.TU.AsparagusV1_04.1125.V1.1, evm.TU.AsparagusV1_09.1319.V1.1, evm.TU.AsparagusV1_04.1144.V1.1, evm.TU.AsparagusV1_08.561.V1.1, evm.TU.AsparagusV1_05.1325.V1.1, evm.TU.AsparagusV1_06.215.V1.1, evm.TU.AsparagusV1_07.2112.V1.1, evm.TU.AsparagusV1_02.696.V1.1, evm.TU.AsparagusV1_07.463.V1.1, evm.TU.AsparagusV1_05.1718.V1.1, evm.TU.AsparagusV1_07.237.V1.1,
evm.TU.AsparagusV1_08.1725.V1.1, evm.TU.AsparagusV1_04.619.V1.1, evm.TU.AsparagusV1_09.752.V1.1, evm.TU.AsparagusV1_04.1052.V1.1, evm.TU.AsparagusV1_06.1028.V1.1, evm.TU.AsparagusV1_07.1968.V1.1, evm.TU.AsparagusV1_05.395.V1.1, evm.TU.AsparagusV1_08.362.V1.1

Surveillance (59):
evm.TU.AsparagusV1_01.2614.V1.1, evm.TU.AsparagusV1_01.2817.V1.1, evm.TU.AsparagusV1_01.316.V1.1, evm.TU.AsparagusV1_01.3283.V1.1, evm.TU.AsparagusV1_01.3474.V1.1, evm.TU.AsparagusV1_01.417.V1.1, evm.TU.AsparagusV1_01.484.V1.1, evm.TU.AsparagusV1_01.551.V1.1, evm.TU.AsparagusV1_01.845.V1.1, evm.TU.AsparagusV1_01.896.V1.1, evm.TU.AsparagusV1_02.1142.V1.1, evm.TU.AsparagusV1_02.698.V1.1, evm.TU.AsparagusV1_03.1128.V1.1, evm.TU.AsparagusV1_03.477.V1.1, evm.TU.AsparagusV1_03.618.V1.1, evm.TU.AsparagusV1_04.1661.V1.1, evm.TU.AsparagusV1_04.720.V1.1, evm.TU.AsparagusV1_04.862.V1.1, evm.TU.AsparagusV1_04.889.V1.1, evm.TU.AsparagusV1_05.1340.V1.1, evm.TU.AsparagusV1_05.15.V1.1, evm.TU.AsparagusV1_05.1692.V1.1, evm.TU.AsparagusV1_05.2169.V1.1, evm.TU.AsparagusV1_05.3232.V1.1, evm.TU.AsparagusV1_05.445.V1.1,
evm.TU.AsparagusV1_05.509.V1.1, evm.TU.AsparagusV1_06.1128.V1.1, evm.TU.AsparagusV1_06.1374.V1.1, evm.TU.AsparagusV1_06.1382.V1.1, evm.TU.AsparagusV1_06.42.V1.1, evm.TU.AsparagusV1_06.470.V1.1, evm.TU.AsparagusV1_06.570.V1.1, evm.TU.AsparagusV1_07.1135.V1.1, evm.TU.AsparagusV1_07.1904.V1.1, evm.TU.AsparagusV1_07.2004.V1.1, evm.TU.AsparagusV1_07.2051.V1.1, evm.TU.AsparagusV1_07.2088.V1.1, evm.TU.AsparagusV1_07.2209.V1.1, evm.TU.AsparagusV1_07.2229.V1.1, evm.TU.AsparagusV1_07.3198.V1.1, evm.TU.AsparagusV1_07.3299.V1.1, evm.TU.AsparagusV1_07.3336.V1.1, evm.TU.AsparagusV1_07.3543.V1.1, evm.TU.AsparagusV1_07.3714.V1.1, evm.TU.AsparagusV1_07.374.V1.1, evm.TU.AsparagusV1_07.3785.V1.1, evm.TU.AsparagusV1_07.3856.V1.1, evm.TU.AsparagusV1_07.44.V1.1, evm.TU.AsparagusV1_08.2165.V1.1, evm.TU.AsparagusV1_08.359.V1.1,
evm.TU.AsparagusV1_08.659.V1.1, evm.TU.AsparagusV1_09.1541.V1.1, evm.TU.AsparagusV1_09.1644.V1.1, evm.TU.AsparagusV1_09.258.V1.1, evm.TU.AsparagusV1_09.90.V1.1, evm.TU.AsparagusV1_10.1332.V1.1, evm.TU.AsparagusV1_10.1546.V1.1, evm.TU.AsparagusV1_10.1794.V1.1, evm.TU.AsparagusV1_Unassigned.425.V1.1

Modification (82):
evm.TU.AsparagusV1_04.3132.V1.1 evm.TU.AsparagusV1_05.3294.V1.1 evm.TU.AsparagusV1_05.3224.V1.1 evm.TU.AsparagusV1_07.3297.V1.1 evm.TU.AsparagusV1_03.89.V1.1 evm.TU.AsparagusV1_01.1568.V1.1 evm.TU.AsparagusV1_07.1903.V1.1 evm.TU.AsparagusV1_07.1464.V1.1 evm.TU.AsparagusV1_08.2375.V1.1 evm.TU.AsparagusV1_04.3131.V1.1 evm.TU.AsparagusV1_03.91.V1.1 evm.TU.AsparagusV1_09.276.V1.1 evm.TU.AsparagusV1_04.3401.V1.1 evm.TU.AsparagusV1_04.2365.V1.1 evm.TU.AsparagusV1_03.292.V1.1 evm.TU.AsparagusV1_03.3191.V1.1 evm.TU.AsparagusV1_01.314.V1.1 evm.TU.AsparagusV1_01.3451.V1.1 evm.TU.AsparagusV1_01.503.V1.1 evm.TU.AsparagusV1_06.995.V1.1 evm.TU.AsparagusV1_02.2250.V1.1 evm.TU.AsparagusV1_01.282.V1.1 evm.TU.AsparagusV1_07.2177.V1.1 evm.TU.AsparagusV1_07.1153.V1.1 evm.TU.AsparagusV1_05.208.V1.1
evm.TU.AsparagusV1_03.533.V1.1 evm.TU.AsparagusV1_04.2363.V1.1 evm.TU.AsparagusV1_03.634.V1.1 evm.TU.AsparagusV1_Unassigned.755.V1.1 evm.TU.AsparagusV1_02.902.V1.1 evm.TU.AsparagusV1_02.2187.V1.1 evm.TU.AsparagusV1_03.28.V1.1 evm.TU.AsparagusV1_05.2225.V1.1 evm.TU.AsparagusV1_10.1208.V1.1 evm.TU.AsparagusV1_06.1980.V1.1 evm.TU.AsparagusV1_04.2362.V1.1 evm.TU.AsparagusV1_02.1169.V1.1 evm.TU.AsparagusV1_03.27.V1.1 evm.TU.AsparagusV1_04.1030.V1.1 evm.TU.AsparagusV1_07.1571.V1.1 evm.TU.AsparagusV1_05.1256.V1.1 evm.TU.AsparagusV1_09.1125.V1.1 evm.TU.AsparagusV1_05.1970.V1.1 evm.TU.AsparagusV1_03.496.V1.1 evm.TU.AsparagusV1_04.1881.V1.1 evm.TU.AsparagusV1_05.2218.V1.1 evm.TU.AsparagusV1_01.2730.V1.1 evm.TU.AsparagusV1_03.160.V1.1 evm.TU.AsparagusV1_05.3565.V1.1 evm.TU.AsparagusV1_05.1743.V1.1
evm.TU.AsparagusV1_09.654.V1.1 evm.TU.AsparagusV1_03.1812.V1.1 evm.TU.AsparagusV1_07.3025.V1.1 evm.TU.AsparagusV1_01.1455.V1.1 evm.TU.AsparagusV1_06.204.V1.1 evm.TU.AsparagusV1_08.2437.V1.1 evm.TU.AsparagusV1_04.250.V1.1 evm.TU.AsparagusV1_04.21.V1.1 evm.TU.AsparagusV1_04.3454.V1.1 evm.TU.AsparagusV1_02.2231.V1.1 evm.TU.AsparagusV1_02.611.V1.1 evm.TU.AsparagusV1_10.1813.V1.1 evm.TU.AsparagusV1_03.881.V1.1 evm.TU.AsparagusV1_05.1145.V1.1 evm.TU.AsparagusV1_05.3370.V1.1 evm.TU.AsparagusV1_04.1461.V1.1 evm.TU.AsparagusV1_08.1891.V1.1 evm.TU.AsparagusV1_08.2807.V1.1 evm.TU.AsparagusV1_07.694.V1.1 evm.TU.AsparagusV1_04.73.V1.1 evm.TU.AsparagusV1_01.2207.V1.1 evm.TU.AsparagusV1_01.1152.V1.1 evm.TU.AsparagusV1_02.2251.V1.1 evm.TU.AsparagusV1_02.28.V1.1 evm.TU.AsparagusV1_07.695.V1.1
evm.TU.AsparagusV1_04.1159.V1.1 evm.TU.AsparagusV1_04.1652.V1.1 evm.TU.AsparagusV1_03.90.V1.1 evm.TU.AsparagusV1_07.652.V1.1 evm.TU.AsparagusV1_07.3506.V1.1 evm.TU.AsparagusV1_08.926.V1.1 evm.TU.AsparagusV1_07.406.V1.1

Ribonuclease activities (17):
evm.TU.AsparagusV1_06.816.V1.1, evm.TU.AsparagusV1_02.212.V1.1, evm.TU.AsparagusV1_05.230.V1.1, evm.TU.AsparagusV1_07.2118.V1.1, evm.TU.AsparagusV1_04.3360.V1.1, evm.TU.AsparagusV1_07.2453.V1.1, evm.TU.AsparagusV1_05.2105.V1.1, evm.TU.AsparagusV1_02.835.V1.1, evm.TU.AsparagusV1_10.561.V1.1, evm.TU.AsparagusV1_01.1340.V1.1, evm.TU.AsparagusV1_01.1544.V1.1, evm.TU.AsparagusV1_03.1029.V1.1, evm.TU.AsparagusV1_07.3860.V1.1, evm.TU.AsparagusV1_08.3204.V1.1, evm.TU.AsparagusV1_03.2241.V1.1, evm.TU.AsparagusV1_08.3419.V1.1, evm.TU.AsparagusV1_06.1693.V1.1

Chaperone activities (4):
evm.TU.AsparagusV1_01.1202.V1.1, evm.TU.AsparagusV1_03.1992.V1.1, evm.TU.AsparagusV1_04.1498.V1.1, evm.TU.AsparagusV1_10.465.V1.1

MRNA sequestration (20):
evm.TU.AsparagusV1_03.1237.V1.1, evm.TU.AsparagusV1_08.2658.V1.1, evm.TU.AsparagusV1_05.667.V1.1, evm.TU.AsparagusV1_07.1993.V1.1, evm.TU.AsparagusV1_01.769.V1.1, evm.TU.AsparagusV1_10.1049.V1.1, evm.TU.AsparagusV1_02.1546.V1.1, evm.TU.AsparagusV1_08.2575.V1.1, evm.TU.AsparagusV1_03.1913.V1.1, evm.TU.AsparagusV1_08.1207.V1.1, evm.TU.AsparagusV1_06.382.V1.1, evm.TU.AsparagusV1_04.3497.V1.1, evm.TU.AsparagusV1_10.1293.V1.1, evm.TU.AsparagusV1_07.1192.V1.1, evm.TU.AsparagusV1_03.2593.V1.1, evm.TU.AsparagusV1_08.307.V1.1, evm.TU.AsparagusV1_07.3776.V1.1, evm.TU.AsparagusV1_09.1543.V1.1, evm.TU.AsparagusV1_03.2013.V1.1, evm.TU.AsparagusV1_09.1188.V1.1

MRNA silencing (24):
evm.TU.AsparagusV1_01.1022.V1.1, evm.TU.AsparagusV1_01.1150.V1.1, evm.TU.AsparagusV1_01.2797.V1.1, evm.TU.AsparagusV1_02.1648.V1.1, evm.TU.AsparagusV1_02.1909.V1.1, evm.TU.AsparagusV1_02.2175.V1.1, evm.TU.AsparagusV1_02.97.V1.1, evm.TU.AsparagusV1_03.1882.V1.1, evm.TU.AsparagusV1_03.3089.V1.1, evm.TU.AsparagusV1_03.389.V1.1, evm.TU.AsparagusV1_03.466.V1.1, evm.TU.AsparagusV1_04.2656.V1.1, evm.TU.AsparagusV1_04.501.V1.1, evm.TU.AsparagusV1_05.2415.V1.1, evm.TU.AsparagusV1_05.2720.V1.1, evm.TU.AsparagusV1_05.3341.V1.1, evm.TU.AsparagusV1_08.2331.V1.1, evm.TU.AsparagusV1_08.2963.V1.1, evm.TU.AsparagusV1_08.3281.V1.1, evm.TU.AsparagusV1_08.786.V1.1, evm.TU.AsparagusV1_09.1180.V1.1, evm.TU.AsparagusV1_10.153.V1.1, evm.TU.AsparagusV1_Unassigned.658.V1.1, evm.TU.AsparagusV1_Unassigned.845.V1.1

MapMan bin: RNA processing
Identifier: 16
Child terms with annotated genes: RNA processing > RNA 5'-end capping (8); RNA processing > messenger ribonucleoparticle (mRNP) export (32); RNA processing > organelle machinery (137); RNA processing > pre-mRNA splicing (160); RNA processing > RNA 3'-end processing (58); RNA processing > RNA surveillance (59); RNA processing > RNA modification (82); RNA processing > ribonuclease activities (17); RNA processing > RNA chaperone activities (4); RNA processing > mRNA sequestration (20); RNA processing > mRNA silencing (24)
